Organism: Methanococcoides burtonii DSM 6242, genome GCF_000013725.1 (Euryarchaeota); 3 of 12 orthologous groups of one pathway present.

- CpaA, Flp/Tad pilus assembly peptidase CpaA/TadV (COG4960): MBUR_RS00320 (WP_011498248.1, 252 aa)
- TadC, Flp/Tad pilus assembly platform protein TadC (COG2064): MBUR_RS01285 (WP_011498421.1, 328 aa), MBUR_RS02280 (WP_011498598.1, 716 aa)
- TadD, Flp/Tad pilus assembly pilotin TadD, contains TPR repeats (COG5010): MBUR_RS03195 (WP_048063195.1, 1025 aa)
Not found in this genome: CpaB (COG3745), CpaC (COG4964), CpaE (COG4963), CpaF (COG4962), Flp (COG3847), RcpB (COG6008), TadB (COG4965), TadE (COG4961), TadF (COG6007)

Pathway or system: Flp/Tad pili.
